EMBL GEMs Desulfatibacillum aliphaticivorans DSM 15576: Transport
Organism: Desulfatibacillum aliphaticivorans DSM 15576
54 reactions and 53 genes.
The model file names no subsystems; reactions are grouped by the subsystem or pathway that their identifiers have in BiGG, VMH, KEGG or MetaCyc, so a group may be only a fragment of its pathway.

1. 2 Phosphoglycolate transport inout via proton symport
   H+ [extracellular space] + 2-Phosphoglycolate [extracellular space] <=> 2-Phosphoglycolate [cytosol] + H+ [cytosol]

2. 3  AMP transport inout via proton symport
   3'-AMP [extracellular space] + H+ [extracellular space] <=> H+ [cytosol] + 3'-AMP [cytosol]

3. 3  CMP transport in via proton symport
   3'-cmp [extracellular space] + H+ [extracellular space] <=> H+ [cytosol] + 3'-cmp [cytosol]

4. Guanosine 3  phsophate transport inout via proton symport
   3'-GMP [extracellular space] + H+ [extracellular space] <=> H+ [cytosol] + 3'-GMP [cytosol]

5. 3  UMP transport in via proton symport
   3'-UMP [extracellular space] + H+ [extracellular space] <=> H+ [cytosol] + 3'-UMP [cytosol]

6. Adenosine transport in via proton symport
   Adenosine [extracellular space] + H+ [extracellular space] => Adenosine [cytosol] + H+ [cytosol]
   Genes: WP_028315889.1

7. L-alanine transport via ABC system
   ATP [cytosol] + H2O [cytosol] + L-Alanine [extracellular space] => ADP [cytosol] + L-Alanine [cytosol] + H+ [cytosol] + Phosphate [cytosol]
   Genes: (WP_015948679.1 and WP_015948682.1 and WP_028316323.1 and WP_028316572.1 and WP_028316573.1) or (WP_015948679.1 and WP_015949112.1 and WP_028316321.1 and WP_028316323.1 and WP_035219178.1)

8. Cadminum transport out via antiport
   Cadmium [cytosol] + H+ [extracellular space] + Potassium [extracellular space] => H+ [cytosol] + Potassium [cytosol] + Cadmium [extracellular space]
   Genes: WP_028313625.1

9. Choline sulfate transport in via ABC system
   ATP [cytosol] + H2O [cytosol] + Choline sulfate [extracellular space] => ADP [cytosol] + H+ [cytosol] + Phosphate [cytosol] + Choline sulfate [cytosol]

10. Citrate transport in via Ni complex
   Citrate [extracellular space] + H+ [extracellular space] + Nickel [extracellular space] => Citrate [cytosol] + H+ [cytosol] + Nickel [cytosol]

11. Copper export via ATPase, EC 3.6.3.4
   ATP [cytosol] + Cu2+ [cytosol] + H2O [cytosol] => ADP [cytosol] + H+ [cytosol] + Phosphate [cytosol] + Cu2+ [extracellular space]
   Genes: WP_015947167.1 or WP_028314315.1

12. Cytidine transport in via proton symport
   Cytidine [extracellular space] + H+ [extracellular space] => Cytidine [cytosol] + H+ [cytosol]
   Genes: WP_028315889.1

13. Diacetyl transport out via proton antiport
   H+ [extracellular space] + Diacetyl [cytosol] => H+ [cytosol] + Diacetyl [extracellular space]

14. DTMP transport inout via proton symport
   DTMP [extracellular space] + H+ [extracellular space] <=> DTMP [cytosol] + H+ [cytosol]

15. Iron (II) transport via ABC system
   ATP [cytosol] + H2O [cytosol] + Fe2+ [extracellular space] => ADP [cytosol] + Fe2+ [cytosol] + H+ [cytosol] + Phosphate [cytosol]
   Genes: WP_028313349.1 or WP_028314533.1 or WP_084511234.1 or (WP_028313349.1 and WP_028315287.1) or (WP_028315320.1 and WP_028315682.1 and WP_028315683.1)

16. Iron (III) transport via ABC system, EC 3.6.3.30
   ATP [cytosol] + H2O [cytosol] + Fe3+ [extracellular space] => ADP [cytosol] + Fe3+ [cytosol] + H+ [cytosol] + Phosphate [cytosol]
   Genes: WP_084511234.1 or (WP_028313976.1 and WP_028316264.1 and WP_051327481.1) or (WP_028313976.1 and WP_028316264.1 and WP_084511409.1) or (WP_028316264.1 and WP_028316265.1 and WP_051327481.1) or (WP_028316264.1 and WP_028316265.1 and WP_084511409.1)

17. Iron  III  dicitrate transport via ABC system
   ATP [cytosol] + H2O [cytosol] + 2 Citrate [extracellular space] + Fe3+ [extracellular space] => ADP [cytosol] + 2 Citrate [cytosol] + Fe3+ [cytosol] + H+ [cytosol] + Phosphate [cytosol]
   Genes: (WP_028316269.1 and WP_028316822.1 and WP_028316824.1) or (WP_028316822.1 and WP_028316823.1 and WP_028316824.1)

18. D-fructose transport via PEP:Pyr PTS
   Phosphoenolpyruvate [cytosol] + D-Fructose [extracellular space] => D-Fructose 1-phosphate [cytosol] + Pyruvate [cytosol]
   Genes: WP_012610494.1

19. Fumarate reversible transport via symport
   Fumarate [extracellular space] + H+ [extracellular space] <=> Fumarate [cytosol] + H+ [cytosol]
   Genes: WP_028315662.1

20. D-glucuronate transport via proton symport, reversible
   D-Glucuronate [extracellular space] + H+ [extracellular space] <=> D-Glucuronate [cytosol] + H+ [cytosol]

21. L-glutamate transport via ABC system, EC 3.6.3.21
   ATP [cytosol] + H2O [cytosol] + L-Glutamate [extracellular space] => ADP [cytosol] + L-Glutamate [cytosol] + H+ [cytosol] + Phosphate [cytosol]
   Genes: WP_012610395.1 and WP_028316358.1

22. Glycine betaine transport via proton symport, reversible
   Glycine betaine [extracellular space] + H+ [extracellular space] <=> Glycine betaine [cytosol] + H+ [cytosol]

23. Hexadecanoate transport via proton symport
   H+ [periplasm] + Hexadecanoate (n-C16:0) [periplasm] => H+ [cytosol] + Hexadecanoate (n-C16:0) [cytosol]
   Genes: WP_012609437.1 or WP_084511600.1

24. Hexanesulfonate transport via ABC system
   ATP [cytosol] + H2O [cytosol] + Hexanesulfonate [extracellular space] => ADP [cytosol] + H+ [cytosol] + Phosphate [cytosol] + Hexanesulfonate [cytosol]

25. Indoleacetaldehyde transport  extracellular
   Indole 3 acetaldehyde [cytosol] <=> Indole 3 acetaldehyde [extracellular space]

26. L-isoleucine transport via ABC system
   ATP [cytosol] + H2O [cytosol] + L-Isoleucine [extracellular space] => ADP [cytosol] + H+ [cytosol] + L-Isoleucine [cytosol] + Phosphate [cytosol]
   Genes: (WP_015948679.1 and WP_015948682.1 and WP_028316323.1 and WP_028316572.1 and WP_028316573.1) or (WP_015948679.1 and WP_015949112.1 and WP_028316321.1 and WP_028316323.1 and WP_035219178.1)

27. Potassium transport via uniport (facilitated diffusion)
   Potassium [extracellular space] => Potassium [cytosol]
   Genes: WP_028313519.1

28. L-leucine transport via ABC system
   ATP [cytosol] + H2O [cytosol] + L-Leucine [extracellular space] => ADP [cytosol] + H+ [cytosol] + L-Leucine [cytosol] + Phosphate [cytosol]
   Genes: (WP_015948679.1 and WP_015948682.1 and WP_028316323.1 and WP_028316572.1 and WP_028316573.1) or (WP_015948679.1 and WP_015949112.1 and WP_028316321.1 and WP_028316323.1 and WP_035219178.1)

29. L lysine transport out via proton antiport reversible
   L-Lysine [cytosol] + H+ [extracellular space] => H+ [cytosol] + L-Lysine [extracellular space]
   Genes: WP_028316499.1

30. L malate reversible transport via proton symport
   H+ [extracellular space] + L-Malate [extracellular space] <=> H+ [cytosol] + L-Malate [cytosol]
   Genes: WP_028315662.1

31. MAN1P transport inout via proton symport
   H+ [extracellular space] + D-Mannose 1-phosphate [extracellular space] <=> H+ [cytosol] + D-Mannose 1-phosphate [cytosol]

32. Magnesium transport in/out via permease (no H+)
   Magnesium [extracellular space] => Magnesium [cytosol]
   Genes: WP_012609197.1 or WP_015949440.1 or WP_028314837.1

33. Manganese transport in via proton symport
   H+ [extracellular space] + Mn2+ [extracellular space] => H+ [cytosol] + Mn2+ [cytosol]
   Genes: WP_028316018.1

34. Ammonia ireversible transport (periplasm)
   H+ [periplasm] + Ammonium [periplasm] => H+ [cytosol] + Ammonium [cytosol]
   Genes: WP_015947783.1

35. Nitrate transport in via nitrite antiport
   Nitrite [cytosol] + Nitrate [extracellular space] => Nitrate [cytosol] + Nitrite [extracellular space]

36. O-antigen unit (O5) translocase
   H+ [periplasm] + Undecaprenyl diphosphate galactose-rhamnose-mannose-abequose-acetyl [cytosol] => H+ [cytosol] + Undecaprenyl diphosphate galactose-rhamnose-mannose-abequose-acetyl [periplasm]

37. O-antigen unit (O5) translocase
   Undecaprenyl diphosphate galactose-rhamnose-mannose-abequose-acetyl [periplasm] => Undecaprenyl diphosphate galactose-rhamnose-mannose-abequose-acetyl [extracellular space]

38. Octadecanoate transport via proton symport
   H+ [periplasm] + Octadecanoate (n-C18:0) [periplasm] => H+ [cytosol] + Octadecanoate (n-C18:0) [cytosol]
   Genes: WP_028316010.1

39. Octadecenoate transport via proton symport
   H+ [periplasm] + Octadecenoate (n-C18:1) [periplasm] => H+ [cytosol] + Octadecenoate (n-C18:1) [cytosol]
   Genes: WP_028316010.1

40. PACt2r
   H+ [extracellular space] + Phenylacetic acid [extracellular space] <=> H+ [cytosol] + Phenylacetic acid [cytosol]

41. Pdima translocase
   Phthiocerol dimycocerosate A (Mtb) [cytosol] => Phthiocerol dimycocerosate A (Mtb) [extracellular space]

42. Phosphate transport via ABC system, EC 3.6.3.27
   ATP [cytosol] + H2O [cytosol] + Phosphate [extracellular space] => ADP [cytosol] + H+ [cytosol] + 2 Phosphate [cytosol]
   Genes: WP_012610565.1 or (WP_012610565.1 and WP_028313190.1 and WP_028313191.1 and WP_051326973.1)

43. L-proline transport via ABC system
   ATP [cytosol] + H2O [cytosol] + L-Proline [extracellular space] => ADP [cytosol] + H+ [cytosol] + Phosphate [cytosol] + L-Proline [cytosol]
   Genes: WP_012610850.1 and WP_028315536.1 and WP_035219291.1

44. Sulfate transport in via proton symport
   H+ [extracellular space] + Sulfate [extracellular space] => H+ [cytosol] + Sulfate [cytosol]
   Genes: WP_028314719.1 or WP_084511434.1

45. Sulfur diffusion
   Sulfur [extracellular space] <=> Sulfur [cytosol]
   Genes: none (spontaneous)

46. Thiamine transport via ABC system
   ATP [cytosol] + H2O [cytosol] + Thiamin [extracellular space] => ADP [cytosol] + H+ [cytosol] + Phosphate [cytosol] + Thiamin [cytosol]

47. Thymidine transport in via proton symport
   H+ [extracellular space] + Thymidine [extracellular space] => H+ [cytosol] + Thymidine [cytosol]
   Genes: WP_028315889.1

48. Urate permease
   H+ [extracellular space] + Urate [extracellular space] <=> H+ [cytosol] + Urate [cytosol]
   Genes: WP_028314879.1

49. L-valine transport via ABC system
   ATP [cytosol] + H2O [cytosol] + L-Valine [extracellular space] => ADP [cytosol] + H+ [cytosol] + Phosphate [cytosol] + L-Valine [cytosol]
   Genes: (WP_015948679.1 and WP_015948682.1 and WP_028316323.1 and WP_028316572.1 and WP_028316573.1) or (WP_015948679.1 and WP_015949112.1 and WP_028316321.1 and WP_028316323.1 and WP_035219178.1)

50. Xanthine transport in via proton symport
   H+ [extracellular space] + Xanthine [extracellular space] => H+ [cytosol] + Xanthine [cytosol]
   Genes: WP_028314879.1

51. D-xylose transport in via proton symport
   H+ [extracellular space] + D-Xylose [extracellular space] => H+ [cytosol] + D-Xylose [cytosol]

52. Zinc transport out via antiport
   Zinc [cytosol] + H+ [extracellular space] + Potassium [extracellular space] => H+ [cytosol] + Potassium [cytosol] + Zinc [extracellular space]
   Genes: WP_028313625.1

53. Formate transport in via proton symport
   Formate [extracellular space] + H+ [extracellular space] => Formate [cytosol] + H+ [cytosol]
   Genes: WP_051327387.1

54. Formate transport via diffusion
   Formate [cytosol] => Formate [extracellular space]
   Genes: WP_051327387.1